Riboflavin metabolism in unclassified Lachnospiraceae (metagenomic species pangenome msp_0688)
Subsystem of Gut microbiome atlas model msp_0688, a genome-scale metabolic model of unclassified Lachnospiraceae (metagenomic species pangenome msp_0688). It holds 10 reactions.
The model file names no subsystems; reactions are grouped by the subsystem or pathway that their identifiers have in BiGG, VMH, KEGG or MetaCyc, so a group may be only a fragment of its pathway.

1. GTP 7,8-8,9-dihydrolase (pyrophosphate-forming), EC 3.5.4.25
   3 H2O + GTP -> PPi + Formate + H+ + 2,5-Diamino-6-(5'-phosphoribosylamino)-4-pyrimidineone  (cytosol)

2. 2,5-Diamino-6-hydroxy-4-(5-phosphoribosylamino)-pyrimidine, EC 3.5.4.26
   H2O + H+ + 2,5-Diamino-6-(5'-phosphoribosylamino)-4-pyrimidineone -> NH3 + 5-Amino-6--5-phosphoribosylaminouracil  (cytosol)

3. 5-amino-6-(5-phosphoribitylamino)uracil:NADP+ 1'-oxidoreductase, EC 1.1.1.193
   NADPH + H+ + 5-Amino-6--5-phosphoribosylaminouracil -> NADP + 5-Amino-6--5-phosphoribitylaminouracil  (cytosol)

4. pyrimidine phosphatase, EC 3.1.3.-
   H2O + 5-Amino-6--5-phosphoribitylaminouracil -> Phosphate + H+ + 4--1-D-Ribitylamino-5-aminouracil  (cytosol)

5. 6,7-Dimethyl-8-(1-D-ribityl)lumazine:6,7-dimethyl-8-(1-D-ribityl), EC 2.5.1.9
   4--1-D-Ribitylamino-5-aminouracil + 3-4-dihydroxy-2-butanone4-phosphate <-> 2 H2O + Phosphate + H+ + 6-7-Dimethyl-8--1-D-ribityllumazine  (cytosol)

6. 6,7-Dimethyl-8-(1-D-ribityl)lumazine:6,7-dimethyl-8-(1-D-ribityl), EC 2.5.1.9
   2 6-7-Dimethyl-8--1-D-ribityllumazine -> Riboflavin + 4--1-D-Ribitylamino-5-aminouracil  (cytosol)

7. ATP:riboflavin 5'-phosphotransferase, EC 2.7.1.26
   ATP + Riboflavin -> ADP + FMN  (cytosol)

8. ATP:FMN adenylyltransferase, EC 2.7.7.2
   ATP + FMN -> PPi + FAD  (cytosol)

9. Riboflavin-5-phosphate phosphohydrolase (acid optimum), EC 3.1.3.2
   H2O + FMN -> Phosphate + H+ + Riboflavin  (cytosol)

10. 3,4-Dihydroxy-2-butanone 4-phosphate synthase, EC 4.1.99.12
   D-Ribulose5-phosphate -> Formate + H+ + 3-4-dihydroxy-2-butanone4-phosphate  (cytosol)